Pathway: alpha-Linolenic acid metabolism - Pandoraea thiooxydans
KEGG pathway ptx00592
Organism: Pandoraea thiooxydans (Prokaryotes > Bacteria > Betaproteobacteria > Pandoraea)
Projected from a reference pathway through KEGG orthologs, so not all of it need apply to this organism.
Class: Metabolism > Lipid metabolism

## Reactions
3-Oxo-OPC8-CoA => OPC6-CoA. OPC6-CoA + Acetyl-CoA <=> CoA + 3-Oxo-OPC8-CoA (R07891, EC 2.3.1.16). Catalysed by acetyl-CoA acyltransferase: ABW99_06330, ABW99_13805.
3-Oxo-OPC6-CoA => OPC4-CoA. OPC4-CoA + Acetyl-CoA <=> CoA + 3-Oxo-OPC6-CoA (R07895, EC 2.3.1.16). Catalysed by acetyl-CoA acyltransferase: ABW99_06330, ABW99_13805.
3-Oxo-OPC4-CoA => (+)-7-Isojasmonic acid CoA. (+)-7-Isojasmonic acid CoA + Acetyl-CoA <=> CoA + 3-Oxo-OPC4-CoA (R07899, EC 2.3.1.16). Catalysed by acetyl-CoA acyltransferase: ABW99_06330, ABW99_13805.
